REG4
Organism: Homo sapiens
Evidence: text mining, prediction, high-throughput screens or automatic expansion of pathway diagrams; not curated as such by hand
Identifier: Q9BYZ8
Protein name: Regenerating islet-derived protein 4

Text-mined or predicted regulation:
Transcription factors without a cited paper, each regulates transcription of REG4: CEBPA, CTCF, EGR1, FOS, FOXA1, MITF, STAT1 [PAZAR, DoRothEA confidence D]; HNF4A [ARACNe-GTEx, PAZAR, DoRothEA confidence D]